# Protein translocation > mitochondrion > outer mitochondrion membrane TOM translocation system

Organism: Selaginella moellendorffii
Source: MapMan bin assignment (PLAZA 5.0)

Protein translocation > mitochondrion > outer mitochondrion membrane TOM translocation system > component Tom7 (1):
SMO167G0035

Protein translocation > mitochondrion > outer mitochondrion membrane TOM translocation system > component Tom22 (2):
SMO145G0028, SMO358G0128

Protein translocation > mitochondrion > outer mitochondrion membrane TOM translocation system > component Tom20 (2):
SMO367G0282, SMO364G0804

Protein translocation > mitochondrion > outer mitochondrion membrane TOM translocation system > component Tom40 (1):
- SMO367G0551

Identifier: 23.2.1
Parent bin: Protein translocation > mitochondrion
Child terms with annotated genes: Protein translocation > mitochondrion > outer mitochondrion membrane TOM translocation system > component Tom7 (1); Protein translocation > mitochondrion > outer mitochondrion membrane TOM translocation system > component Tom22 (2); Protein translocation > mitochondrion > outer mitochondrion membrane TOM translocation system > component Tom20 (2); Protein translocation > mitochondrion > outer mitochondrion membrane TOM translocation system > component Tom40 (1)
